Selenocysteinyl-tRNA(Sec) biosynthesis in Thermovibrio ammonificans HB-1

Class: Aminoacyl-tRNA biosynthesis. Proteins placed by automatic annotation (unreviewed entries).

Sub-pathway: L-seryl-tRNA(Sec) from L-serine and tRNA(Sec)
Step 1 of 1: serine--tRNA ligase (EC 6.1.1.11). Genes: serS (Theam_1142, E8T2L1)
  tRNA(Sec) + L-serine + ATP = L-seryl-tRNA(Sec) + AMP + diphosphate + H(+) [RHEA:42580]
  tRNA(Ser) + L-serine + ATP = L-seryl-tRNA(Ser) + AMP + diphosphate + H(+) [RHEA:12292]

Sub-pathway: selenocysteinyl-tRNA(Sec) from L-seryl-tRNA(Sec) (bacterial route)
Step 1 of 1: L-seryl-tRNA(Sec) selenium transferase (EC 2.9.1.1). Genes: selA (Theam_0746, E8T6C9)
  L-seryl-tRNA(Sec) + selenophosphate + H(+) = L-selenocysteinyl-tRNA(Sec) + phosphate [RHEA:22728]
